Organism: Streptomyces phyllanthi. Proteins placed by automatic annotation (unreviewed entries).

Sub-pathway: 2-oxobutanoate from pyruvate
Step 1 of 3: (R)-citramalate synthase (EC 2.3.3.21). Genes: FNH04_18590 (A0A5N8W2W9)
  pyruvate + acetyl-CoA + H2O = (3R)-citramalate + CoA + H(+) [RHEA:19045]

Sub-pathway: L-isoleucine from 2-oxobutanoate
Step 1 of 4: acetolactate synthase (EC 2.2.1.6). Genes: ilvN (FNH04_15695, A0A5N8W1A3), FNH04_15700 (A0A5N8W1B5)
  2 pyruvate + H(+) = (2S)-2-acetolactate + CO2 [RHEA:25249]
Step 2 of 4: ketol-acid reductoisomerase (NADP(+)) (EC 1.1.1.86); ketol-acid reductoisomerase [NAD(P)(+)] (EC 1.1.1.383). Genes: ilvC (FNH04_15690, A0A5N8W1Z8)
  (2R)-2,3-dihydroxy-3-methylbutanoate + NADP(+) = (2S)-2-acetolactate + NADPH + H(+) [RHEA:22068]
  (2R,3R)-2,3-dihydroxy-3-methylpentanoate + NADP(+) = (S)-2-ethyl-2-hydroxy-3-oxobutanoate + NADPH + H(+) [RHEA:13493]
Step 3 of 4: dihydroxy-acid dehydratase (EC 4.2.1.9). Genes: ilvD (FNH04_38205, A0A5N8WDI7)
  (2R,3R)-2,3-dihydroxy-3-methylpentanoate = (S)-3-methyl-2-oxopentanoate + H2O [RHEA:27694]
  (2R)-2,3-dihydroxy-3-methylbutanoate = 3-methyl-2-oxobutanoate + H2O [RHEA:24809]
Step 4 of 4: branched-chain-amino-acid transaminase (EC 2.6.1.42). Genes: FNH04_18600 (A0A5N8W3H0)
  L-leucine + 2-oxoglutarate = 4-methyl-2-oxopentanoate + L-glutamate [RHEA:18321]
  L-isoleucine + 2-oxoglutarate = (S)-3-methyl-2-oxopentanoate + L-glutamate [RHEA:24801]
  L-valine + 2-oxoglutarate = 3-methyl-2-oxobutanoate + L-glutamate [RHEA:24813]

Not placed at a step:
Other members. Genes: FNH04_09120 (A0A5N8W144)

Pathway: L-isoleucine biosynthesis (amino-acid biosynthesis) in Streptomyces phyllanthi.
